UDP-N-acetyl-alpha-D-glucosamine biosynthesis in Alcanivorax hongdengensis A-11-3

Class: Nucleotide-sugar biosynthesis. Proteins placed by automatic annotation (unreviewed entries).

Sub-pathway: UDP-N-acetyl-alpha-D-glucosamine from N-acetyl-alpha-D-glucosamine 1-phosphate
Step 1 of 1: UDP-N-acetylglucosamine diphosphorylase (EC 2.7.7.23); glucosamine-1-phosphate N-acetyltransferase (EC 2.3.1.157). Genes: glmU (A11A3_14517, L0W8I9)
  N-acetyl-alpha-D-glucosamine 1-phosphate + UTP + H(+) = UDP-N-acetyl-alpha-D-glucosamine + diphosphate [RHEA:13509]
  alpha-D-glucosamine 1-phosphate + acetyl-CoA = N-acetyl-alpha-D-glucosamine 1-phosphate + CoA + H(+) [RHEA:13725]
